MapMan bin: DNA damage response > mismatch repair (MMR) > MSH2-x mismatch repair heterodimer components > component MSH3
Species: Secale cereale
Database: MapMan bin assignment (PLAZA 5.0)
Identifier: 14.7.1.2
Parent bin: DNA damage response > mismatch repair (MMR) > MSH2-x mismatch repair heterodimer components

Genes assigned to this bin (1):
- GWHGASIY009614
